Organism: Sinosuthora webbiana. Proteins placed by automatic annotation (unreviewed entries).

Sub-pathway: pyruvate from L-alanine
Step 1 of 1: alanine transaminase (EC 2.6.1.2). Genes: Gpt2 (SINWEB_R06688, A0A7K4TPL0)
  L-alanine + 2-oxoglutarate = pyruvate + L-glutamate [RHEA:19453]

Pathway: L-alanine degradation via transaminase pathway (amino-acid degradation) in Sinosuthora webbiana.
